Organism: Acidovorax temperans. Proteins placed by automatic annotation (unreviewed entries).

Other members. Genes: RP29_10150 (A0A0D7K8N3)

Pathway: osmoregulated periplasmic glucan (OPG) biosynthesis (glycan metabolism) in Acidovorax temperans.
